Pathway: Phosphonate and phosphinate metabolism - Lacipirellula limnantheis
KEGG pathway llh00440
Organism: Lacipirellula limnantheis (Prokaryotes > Bacteria > Planctomycetota > Lacipirellula)
Projected from a reference pathway through KEGG orthologs, so not all of it need apply to this organism.
Class: Metabolism > Metabolism of other amino acids

## Reactions
Phosphonoacetaldehyde => Acetaldehyde. Phosphonoacetaldehyde + H2O <=> Acetaldehyde + Orthophosphate (R00747, EC 3.11.1.1). Catalysed by phosphonoacetaldehyde hydrolase: phnX (I41_22140).
alpha-D-Ribose 1,2-cyclic phosphate 5-phosphate => D-Ribose 1,5-bisphosphate. alpha-D-Ribose 1,2-cyclic phosphate 5-phosphate + H2O <=> D-Ribose 1,5-bisphosphate (R10205, EC 3.1.4.55). Catalysed by phosphoribosyl 1,2-cyclic phosphate phosphodiesterase: phnP (I41_42560).
N-Monomethyl-2-aminoethylphosphonate => Phosphonoacetaldehyde. N-Monomethyl-2-aminoethylphosphonate + Oxygen + H2O <=> Phosphonoacetaldehyde + Methylamine + Hydrogen peroxide (R13384, EC 1.5.3.27). Catalysed by 2-(methylaminoethyl)phosphonate oxidase: I41_22150.
(1R)-(2-Amino-1-hydroxyethyl)phosphonate => Phosphonoacetaldehyde. (1R)-(2-Amino-1-hydroxyethyl)phosphonate <=> Phosphonoacetaldehyde + Ammonia (R13195, EC 4.3.1.33). Catalysed by (R)-1-hydroxy-2-aminoethylphosphonate ammonia-lyase: davT_2 (I41_51590).
2-Aminoethylphosphonate => Phosphonoacetaldehyde. 2-Aminoethylphosphonate + Oxygen + H2O <=> Phosphonoacetaldehyde + Ammonia + Hydrogen peroxide (R13389, EC 1.5.3.27). Catalysed by 2-(methylaminoethyl)phosphonate oxidase: I41_22150.
